A KEGG organism pathway
Organism: Mycobacterium tuberculosis H37Rv (Prokaryotes > Bacteria > Actinomycetota > Mycobacterium)
Derived from the reference map by orthology, which does not show that the pathway is active here.

## Genes
- RVBD_0054: single-strand DNA-binding protein Ssb [K03111]
- RVBD_2478c: single-strand DNA-binding protein [K03111]
- RVBD_0003: DNA replication and repair protein RecF [K03629]
- RVBD_2362c: DNA repair protein RecO [K03584]
- RVBD_3715c: recombination protein RecR [K06187]
- RVBD_2737c: protein RecA [K03553]
- RVBD_1629: DNA polymerase I PolA [K02335; EC 2.7.7.7]
- RVBD_2593c: holliday junction DNA helicase RuvA [K03550]
- RVBD_2592c: holliday junction DNA helicase RuvB [K03551; EC 5.6.2.4]
- RVBD_2594c: crossover junction endodeoxyribonuclease RuvC [K01159; EC 3.1.21.10]
- RVBD_2973c: ATP-dependent DNA helicase RecG [K03655; EC 5.6.2.4]
- RVBD_0630c: exonuclease V beta chain RecB [K03582; EC 3.1.11.5]
- RVBD_0631c: exonuclease V gamma chain RecC [K03583; EC 3.1.11.5]
- RVBD_0629c: exonuclease V alpha chain RecD [K03581; EC 3.1.11.5]
- RVBD_1547: DNA polymerase III alpha subunit DnaE1 [K02337; EC 2.7.7.7]
- RVBD_0002: DNA polymerase III DnaN [K02338; EC 2.7.7.7]
- RVBD_3721c: DNA polymerase III DnaZ/X [K02343; EC 2.7.7.7]
- RVBD_2413c: DNA polymerase III delta subunit [K02340; EC 2.7.7.7]
- RVBD_3644c: DNA polymerase III delta subunit [K02341; EC 2.7.7.7]
- RVBD_2191: exonuclease, DNA polymerase III, epsilon subunit [K02342; EC 2.7.7.7]
- RVBD_3711c: DNA polymerase III epsilon subunit DnaQ [K02342; EC 2.7.7.7]
- RVBD_1402: primosomal protein N' PriA [K04066; EC 5.6.2.4]

Name of this pathway: Homologous recombination - Mycobacterium tuberculosis H37Rv
KEGG pathway mtv03440
Class: Genetic Information Processing > Replication and repair
